Organism: Clostridium putrefaciens. Proteins placed by automatic annotation (unreviewed entries).

Sub-pathway: UDP-N-acetyl-alpha-D-glucosamine from N-acetyl-alpha-D-glucosamine 1-phosphate
Step 1 of 1: UDP-N-acetylglucosamine diphosphorylase (EC 2.7.7.23); glucosamine-1-phosphate N-acetyltransferase (EC 2.3.1.157). Genes: glmU (NCTC9836_02739, A0A381JAQ1)
  N-acetyl-alpha-D-glucosamine 1-phosphate + UTP + H(+) = UDP-N-acetyl-alpha-D-glucosamine + diphosphate [RHEA:13509]
  alpha-D-glucosamine 1-phosphate + acetyl-CoA = N-acetyl-alpha-D-glucosamine 1-phosphate + CoA + H(+) [RHEA:13725]

Pathway: UDP-N-acetyl-alpha-D-glucosamine biosynthesis (nucleotide-sugar biosynthesis) in Clostridium putrefaciens.
